# Fatty acid degradation - Actinopolyspora erythraea
KEGG pathway aey00071
Organism: Actinopolyspora erythraea (Prokaryotes > Bacteria > Actinomycetota > Actinopolyspora)
Genes are placed on KEGG's reference pathway by orthology. The organism may not use every step.
Only part of this genome's gene assignments is listed here.
Class: Metabolism > Lipid metabolism

## beta-Oxidation (module M00087, complete in this genome)
1. Palmitoyl-CoA => trans-Hexadec-2-enoyl-CoA. Palmitoyl-CoA + FAD <=> trans-Hexadec-2-enoyl-CoA + FADH2 (R01279, EC 1.3.3.6, 1.3.8.7). Catalysed by acyl-CoA oxidase: CDG81_07405, CDG81_17075, CDG81_22980; acyl-CoA dehydrogenase: CDG81_08215, CDG81_08810.
2. trans-Hexadec-2-enoyl-CoA <=> (S)-3-Hydroxyhexadecanoyl-CoA. (S)-3-Hydroxyhexadecanoyl-CoA <=> trans-Hexadec-2-enoyl-CoA + H2O (R04738, EC 4.2.1.17). Catalysed by enoyl-CoA hydratase: CDG81_05410; 3-hydroxyacyl-CoA dehydrogenase / enoyl-CoA hydratase / 3-hydroxybutyryl-CoA epimerase: CDG81_04860.
3. (S)-3-Hydroxyhexadecanoyl-CoA <=> 3-Oxopalmitoyl-CoA. (S)-3-Hydroxyhexadecanoyl-CoA + NAD+ <=> 3-Oxopalmitoyl-CoA + NADH + H+ (R04737, EC 1.1.1.35). Catalysed by 3-hydroxyacyl-CoA dehydrogenase / enoyl-CoA hydratase / 3-hydroxybutyryl-CoA epimerase: CDG81_04860.
4. 3-Oxopalmitoyl-CoA <=> Tetradecanoyl-CoA + Acetyl-CoA. Tetradecanoyl-CoA + Acetyl-CoA <=> CoA + 3-Oxopalmitoyl-CoA (R03991, EC 2.3.1.16). Catalysed by acetyl-CoA acyltransferase: CDG81_15785.
5. Tetradecanoyl-CoA => trans-Tetradec-2-enoyl-CoA. Tetradecanoyl-CoA + FAD <=> trans-Tetradec-2-enoyl-CoA + FADH2 (R03990, EC 1.3.3.6, 1.3.8.7). Catalysed by acyl-CoA oxidase: CDG81_07405, CDG81_17075, CDG81_22980; acyl-CoA dehydrogenase: CDG81_08215, CDG81_08810.
6. trans-Tetradec-2-enoyl-CoA <=> (S)-3-Hydroxytetradecanoyl-CoA. (S)-3-Hydroxytetradecanoyl-CoA <=> trans-Tetradec-2-enoyl-CoA + H2O (R04740, EC 4.2.1.17). Catalysed by enoyl-CoA hydratase: CDG81_05410; 3-hydroxyacyl-CoA dehydrogenase / enoyl-CoA hydratase / 3-hydroxybutyryl-CoA epimerase: CDG81_04860.
7. (S)-3-Hydroxytetradecanoyl-CoA <=> 3-Oxotetradecanoyl-CoA. (S)-3-Hydroxytetradecanoyl-CoA + NAD+ <=> 3-Oxotetradecanoyl-CoA + NADH (R04739, EC 1.1.1.35). Catalysed by 3-hydroxyacyl-CoA dehydrogenase / enoyl-CoA hydratase / 3-hydroxybutyryl-CoA epimerase: CDG81_04860.
8. 3-Oxotetradecanoyl-CoA <=> Lauroyl-CoA + Acetyl-CoA. Lauroyl-CoA + Acetyl-CoA <=> CoA + 3-Oxotetradecanoyl-CoA (R03858, EC 2.3.1.16). Catalysed by acetyl-CoA acyltransferase: CDG81_15785.
9. Lauroyl-CoA => 2-trans-Dodecenoyl-CoA. Lauroyl-CoA + FAD <=> 2-trans-Dodecenoyl-CoA + FADH2 (R03857, EC 1.3.3.6, 1.3.8.7). Catalysed by acyl-CoA oxidase: CDG81_07405, CDG81_17075, CDG81_22980; acyl-CoA dehydrogenase: CDG81_08215, CDG81_08810.
10. 2-trans-Dodecenoyl-CoA <=> (S)-3-Hydroxydodecanoyl-CoA. (S)-3-Hydroxydodecanoyl-CoA <=> 2-trans-Dodecenoyl-CoA + H2O (R04170, EC 4.2.1.17). Catalysed by enoyl-CoA hydratase: CDG81_05410; 3-hydroxyacyl-CoA dehydrogenase / enoyl-CoA hydratase / 3-hydroxybutyryl-CoA epimerase: CDG81_04860.
11. (S)-3-Hydroxydodecanoyl-CoA <=> 3-Oxododecanoyl-CoA. (S)-3-Hydroxydodecanoyl-CoA + NAD+ <=> 3-Oxododecanoyl-CoA + NADH + H+ (R04741, EC 1.1.1.35). Catalysed by 3-hydroxyacyl-CoA dehydrogenase / enoyl-CoA hydratase / 3-hydroxybutyryl-CoA epimerase: CDG81_04860.
12. 3-Oxododecanoyl-CoA <=> Decanoyl-CoA + Acetyl-CoA. Decanoyl-CoA + Acetyl-CoA <=> CoA + 3-Oxododecanoyl-CoA (R04742, EC 2.3.1.16). Catalysed by acetyl-CoA acyltransferase: CDG81_15785.
13. Decanoyl-CoA => trans-Dec-2-enoyl-CoA. Decanoyl-CoA + FAD <=> trans-Dec-2-enoyl-CoA + FADH2 (R04754, EC 1.3.3.6, 1.3.8.7). Catalysed by acyl-CoA oxidase: CDG81_07405, CDG81_17075, CDG81_22980; acyl-CoA dehydrogenase: CDG81_08215, CDG81_08810.
14. trans-Dec-2-enoyl-CoA <=> (S)-Hydroxydecanoyl-CoA. (S)-Hydroxydecanoyl-CoA <=> trans-Dec-2-enoyl-CoA + H2O (R04744, EC 4.2.1.17). Catalysed by enoyl-CoA hydratase: CDG81_05410; 3-hydroxyacyl-CoA dehydrogenase / enoyl-CoA hydratase / 3-hydroxybutyryl-CoA epimerase: CDG81_04860.
15. (S)-Hydroxydecanoyl-CoA <=> 3-Oxodecanoyl-CoA. Reaction R04743.
16. 3-Oxodecanoyl-CoA <=> Octanoyl-CoA + Acetyl-CoA. Octanoyl-CoA + Acetyl-CoA <=> CoA + 3-Oxodecanoyl-CoA (R03778, EC 2.3.1.16). Catalysed by acetyl-CoA acyltransferase: CDG81_15785.
17. Octanoyl-CoA => trans-Oct-2-enoyl-CoA. Octanoyl-CoA + FAD <=> trans-Oct-2-enoyl-CoA + FADH2 (R03777, EC 1.3.3.6, 1.3.8.7). Catalysed by acyl-CoA oxidase: CDG81_07405, CDG81_17075, CDG81_22980; acyl-CoA dehydrogenase: CDG81_08215, CDG81_08810.
18. trans-Oct-2-enoyl-CoA <=> (S)-3-Hydroxyoctanoyl-CoA. (S)-3-Hydroxyoctanoyl-CoA <=> trans-Oct-2-enoyl-CoA + H2O (R04746, EC 4.2.1.17). Catalysed by enoyl-CoA hydratase: CDG81_05410; 3-hydroxyacyl-CoA dehydrogenase / enoyl-CoA hydratase / 3-hydroxybutyryl-CoA epimerase: CDG81_04860.
19. (S)-3-Hydroxyoctanoyl-CoA <=> 3-Oxooctanoyl-CoA. (S)-3-Hydroxyoctanoyl-CoA + NAD+ <=> 3-Oxooctanoyl-CoA + NADH + H+ (R04745, EC 1.1.1.35). Catalysed by 3-hydroxyacyl-CoA dehydrogenase / enoyl-CoA hydratase / 3-hydroxybutyryl-CoA epimerase: CDG81_04860.
20. 3-Oxooctanoyl-CoA <=> Hexanoyl-CoA + Acetyl-CoA. Hexanoyl-CoA + Acetyl-CoA <=> CoA + 3-Oxooctanoyl-CoA (R04747, EC 2.3.1.16). Catalysed by acetyl-CoA acyltransferase: CDG81_15785.
21. Hexanoyl-CoA => trans-Hex-2-enoyl-CoA. Hexanoyl-CoA + FAD <=> trans-Hex-2-enoyl-CoA + FADH2 (R04751, EC 1.3.3.6, 1.3.8.7). Catalysed by acyl-CoA oxidase: CDG81_07405, CDG81_17075, CDG81_22980; acyl-CoA dehydrogenase: CDG81_08215, CDG81_08810.
22. trans-Hex-2-enoyl-CoA <=> (S)-Hydroxyhexanoyl-CoA. (S)-Hydroxyhexanoyl-CoA <=> trans-Hex-2-enoyl-CoA + H2O (R04749, EC 4.2.1.17). Catalysed by enoyl-CoA hydratase: CDG81_05410; 3-hydroxyacyl-CoA dehydrogenase / enoyl-CoA hydratase / 3-hydroxybutyryl-CoA epimerase: CDG81_04860.
23. (S)-Hydroxyhexanoyl-CoA <=> 3-Oxohexanoyl-CoA. (S)-Hydroxyhexanoyl-CoA + NAD+ <=> 3-Oxohexanoyl-CoA + NADH + H+ (R04748, EC 1.1.1.35). Catalysed by 3-hydroxyacyl-CoA dehydrogenase / enoyl-CoA hydratase / 3-hydroxybutyryl-CoA epimerase: CDG81_04860.
24. 3-Oxohexanoyl-CoA <=> Butanoyl-CoA + Acetyl-CoA. Acetyl-CoA + Butanoyl-CoA <=> CoA + 3-Oxohexanoyl-CoA (R01177, EC 2.3.1.16, 2.3.1.9). Catalysed by acetyl-CoA C-acetyltransferase: CDG81_04855, CDG81_05350, CDG81_16725, CDG81_18510, CDG81_22875; acetyl-CoA acyltransferase: CDG81_15785.
25. Butanoyl-CoA => Crotonoyl-CoA. Butanoyl-CoA + FAD <=> FADH2 + Crotonoyl-CoA (R01175, EC 1.3.3.6, 1.3.8.7). Catalysed by acyl-CoA oxidase: CDG81_07405, CDG81_17075, CDG81_22980; acyl-CoA dehydrogenase: CDG81_08215, CDG81_08810.
26. Crotonoyl-CoA <=> (S)-3-Hydroxybutanoyl-CoA. (S)-3-Hydroxybutanoyl-CoA <=> Crotonoyl-CoA + H2O (R03026, EC 4.2.1.17). Catalysed by enoyl-CoA hydratase: CDG81_05410; 3-hydroxyacyl-CoA dehydrogenase / enoyl-CoA hydratase / 3-hydroxybutyryl-CoA epimerase: CDG81_04860.
27. (S)-3-Hydroxybutanoyl-CoA <=> Acetoacetyl-CoA. (S)-3-Hydroxybutanoyl-CoA + NAD+ <=> Acetoacetyl-CoA + NADH + H+ (R01975, EC 1.1.1.35). Catalysed by 3-hydroxyacyl-CoA dehydrogenase / enoyl-CoA hydratase / 3-hydroxybutyryl-CoA epimerase: CDG81_04860.
28. Acetoacetyl-CoA <=> Acetyl-CoA. 2 Acetyl-CoA <=> CoA + Acetoacetyl-CoA (R00238, EC 2.3.1.16, 2.3.1.9). Catalysed by acetyl-CoA C-acetyltransferase: CDG81_04855, CDG81_05350, CDG81_16725, CDG81_18510, CDG81_22875; acetyl-CoA acyltransferase: CDG81_15785.

## Further reactions
- Hexadecanoic acid <=> Palmitoyl-CoA. ATP + Hexadecanoic acid + CoA <=> AMP + Palmitoyl-CoA + Diphosphate (R01280, EC 6.2.1.3). Catalysed by long-chain-fatty-acid---CoA ligase: CDG81_08205, CDG81_08780, CDG81_16190, CDG81_16720.
- (S)-3-Hydroxybutanoyl-CoA <=> (R)-3-Hydroxybutanoyl-CoA (R03276, EC 5.1.2.3). Catalysed by 3-hydroxyacyl-CoA dehydrogenase / enoyl-CoA hydratase / 3-hydroxybutyryl-CoA epimerase: CDG81_04860.
- Glutaryl-CoA => Crotonoyl-CoA. Glutaryl-CoA + FAD <=> FADH2 + Crotonoyl-CoA + CO2 (R02487, EC 1.3.8.6). Catalysed by glutaryl-CoA dehydrogenase: CDG81_08530, CDG81_08715.
- Primary alcohol <=> Aldehyde. Primary alcohol + NAD+ <=> Aldehyde + NADH + H+ (R00623, EC 1.1.1.1). Catalysed by alcohol dehydrogenase, propanol-preferring: CDG81_00395.
- Aldehyde <=> Fatty acid. Aldehyde + NAD+ + H2O <=> Fatty acid + NADH + H+ (R00631, EC 1.2.1.3). Catalysed by aldehyde dehydrogenase (NAD+): CDG81_18950.
- Oxidized rubredoxin => Reduced rubredoxin. 2 Reduced rubredoxin + NAD+ + H+ <=> 2 Oxidized rubredoxin + NADH (R02000, EC 1.18.1.3). Catalysed by 3-phenylpropionate/trans-cinnamate dioxygenase ferredoxin reductase component: CDG81_21985.

## Modules complete in this genome
- beta-Oxidation, acyl-CoA synthesis (M00086)
- beta-Oxidation (M00087)
